Organism: Venustampulla echinocandica. Proteins placed by automatic annotation (unreviewed entries).

Other members. Genes: BP5553_10363 (A0A370TA17)

Pathway: UMP biosynthesis via salvage pathway (pyrimidine metabolism) in Venustampulla echinocandica.
